# MDP0000220008 targets

Organism: Malus domestica
Source: PlantRegMap
Method: promoter scan with the factor's binding motif, no further support

Genes with the motif in their promoter (2001):
MDP0000004558, MDP0000004564, MDP0000010844, MDP0000029783, MDP0000040235, MDP0000040255, MDP0000052541, MDP0000064909, MDP0000077353, MDP0000088633, MDP0000089753, MDP0000091664, MDP0000094804, MDP0000118766, MDP0000118774, MDP0000118810, MDP0000118868, MDP0000118944, MDP0000119031, MDP0000119080, MDP0000119248, MDP0000119344, MDP0000119458, MDP0000119590, MDP0000119645,
MDP0000119711, MDP0000119779, MDP0000119809, MDP0000119812, MDP0000119813, MDP0000119852, MDP0000120058, MDP0000120260, MDP0000120408, MDP0000120467, MDP0000120548, MDP0000121577, MDP0000121615, MDP0000121850, MDP0000121919, MDP0000121987, MDP0000122020, MDP0000122126, MDP0000122215, MDP0000122345, MDP0000122733, MDP0000122830, MDP0000123011, MDP0000123472, MDP0000123573,
MDP0000123646, MDP0000123665, MDP0000123667, MDP0000124006, MDP0000124047, MDP0000124063, MDP0000124144, MDP0000124301, MDP0000124449, MDP0000124500, MDP0000124517, MDP0000124654, MDP0000124820, MDP0000124920, MDP0000124935, MDP0000124959, MDP0000125152, MDP0000125182, MDP0000125184, MDP0000125457, MDP0000125609, MDP0000125673, MDP0000125747, MDP0000126106, MDP0000126462,
MDP0000126493, MDP0000126801, MDP0000126983, MDP0000127005, MDP0000127029, MDP0000127313, MDP0000127365, MDP0000127373, MDP0000127419, MDP0000127515, MDP0000127922, MDP0000127942, MDP0000128201, MDP0000128297, MDP0000128517, MDP0000128693, MDP0000128790, MDP0000129026, MDP0000129112, MDP0000129144, MDP0000129255, MDP0000129343, MDP0000129541, MDP0000129641, MDP0000129661,
MDP0000129664, MDP0000129809, MDP0000129864, MDP0000129923, MDP0000130405, MDP0000130635, MDP0000130706, MDP0000131143, MDP0000131167, MDP0000131205, MDP0000131529, MDP0000131531, MDP0000131544, MDP0000131577, MDP0000131603, MDP0000131883, MDP0000131977, MDP0000132059, MDP0000132167, MDP0000132177, MDP0000132276, MDP0000132436, MDP0000132504, MDP0000132524, MDP0000132684,
MDP0000132736, MDP0000132875, MDP0000132950, MDP0000133059, MDP0000133188, MDP0000133228, MDP0000133266, MDP0000133416, MDP0000133475, MDP0000133476, MDP0000133918, MDP0000134023, MDP0000134211, MDP0000134319, MDP0000134320, MDP0000134382, MDP0000134655, MDP0000134899, MDP0000135204, MDP0000135301, MDP0000135672, MDP0000135786, MDP0000135787, MDP0000135865, MDP0000135937,
MDP0000136087, MDP0000136500, MDP0000136799, MDP0000136856, MDP0000136874, MDP0000136933, MDP0000137035, MDP0000137341, MDP0000137561, MDP0000137964, MDP0000137984, MDP0000138039, MDP0000138427, MDP0000138502, MDP0000138684, MDP0000138887, MDP0000139064, MDP0000139073, MDP0000139194, MDP0000139367, MDP0000139683, MDP0000139929, MDP0000139947, MDP0000140553, MDP0000140568,
MDP0000140984, MDP0000141448, MDP0000141576, MDP0000141653, MDP0000141773, MDP0000141815, MDP0000141892, MDP0000142243, MDP0000142642, MDP0000143458, MDP0000143462, MDP0000143502, MDP0000143956, MDP0000144236, MDP0000144597, MDP0000144642, MDP0000144669, MDP0000144694, MDP0000144960, MDP0000145046, MDP0000145065, MDP0000145094, MDP0000145180, MDP0000145246, MDP0000145305,
MDP0000145321, MDP0000145336, MDP0000145436, MDP0000145525, MDP0000145724, MDP0000145743, MDP0000146054, MDP0000146212, MDP0000146231, MDP0000146396, MDP0000146517, MDP0000146786, MDP0000146914, MDP0000147397, MDP0000147419, MDP0000147640, MDP0000147702, MDP0000147746, MDP0000147858, MDP0000147906, MDP0000147936, MDP0000148000, MDP0000148159, MDP0000148170, MDP0000148178,
MDP0000148312, MDP0000148410, MDP0000148449, MDP0000148484, MDP0000148571, MDP0000148633, MDP0000148778, MDP0000148788, MDP0000148807, MDP0000148817, MDP0000148952, MDP0000149070, MDP0000149123, MDP0000149233, MDP0000149267, MDP0000149299, MDP0000149301, MDP0000149623, MDP0000149950, MDP0000150310, MDP0000150391, MDP0000150480, MDP0000150485, MDP0000150542, MDP0000150664,
MDP0000150696, MDP0000150726, MDP0000151345, MDP0000151522, MDP0000151744, MDP0000151762, MDP0000151962, MDP0000152263, MDP0000152681, MDP0000152722, MDP0000152780, MDP0000153009, MDP0000153051, MDP0000153055, MDP0000153096, MDP0000153227, MDP0000153375, MDP0000153587, MDP0000153866, MDP0000153951, MDP0000154163, MDP0000154248, MDP0000154475, MDP0000154529, MDP0000154767,
MDP0000154892, MDP0000154985, MDP0000155073, MDP0000155206, MDP0000155220, MDP0000155311, MDP0000155328, MDP0000155376, MDP0000155416, MDP0000155426, MDP0000155522, MDP0000155743, MDP0000156343, MDP0000156441, MDP0000156658, MDP0000157111, MDP0000157230, MDP0000157247, MDP0000157560, MDP0000157628, MDP0000157686, MDP0000158057, MDP0000158422, MDP0000158563, MDP0000158653,
MDP0000158656, MDP0000158678, MDP0000158955, MDP0000159228, MDP0000159463, MDP0000159550, MDP0000159600, MDP0000159620, MDP0000159774, MDP0000160102, MDP0000160185, MDP0000160725, MDP0000160880, MDP0000161157, MDP0000161200, MDP0000161241, MDP0000161314, MDP0000161383, MDP0000161458, MDP0000161594, MDP0000161853, MDP0000161881, MDP0000162018, MDP0000162103, MDP0000162143,
MDP0000162244, MDP0000162506, MDP0000162582, MDP0000162584, MDP0000163120, MDP0000163217, MDP0000163558, MDP0000163709, MDP0000163793, MDP0000163838, MDP0000163856, MDP0000163903, MDP0000163979, MDP0000164160, MDP0000164165, MDP0000164296, MDP0000164440, MDP0000164478, MDP0000164592, MDP0000164706, MDP0000164767, MDP0000164799, MDP0000164941, MDP0000165000, MDP0000165031,
MDP0000165356, MDP0000165386, MDP0000165584, MDP0000165729, MDP0000165836, MDP0000166041, MDP0000166174, MDP0000166309, MDP0000166316, MDP0000166365, MDP0000167036, MDP0000167289, MDP0000167387, MDP0000167630, MDP0000167866, MDP0000168246, MDP0000168302, MDP0000168307, MDP0000168626, MDP0000168682, MDP0000168714, MDP0000169108, MDP0000169170, MDP0000169677, MDP0000169843,
MDP0000169985, MDP0000169989, MDP0000170017, MDP0000170050, MDP0000170238, MDP0000170290, MDP0000170512, MDP0000170688, MDP0000170800, MDP0000170906, MDP0000170984, MDP0000171022, MDP0000171142, MDP0000171154, MDP0000171197, MDP0000171531, MDP0000171532, MDP0000171646, MDP0000171697, MDP0000171708, MDP0000171928, MDP0000172287, MDP0000172542, MDP0000172885, MDP0000173145,
MDP0000173362, MDP0000173476, MDP0000173679, MDP0000173822, MDP0000174356, MDP0000174358, MDP0000174411, MDP0000174412, MDP0000174494, MDP0000174496, MDP0000174750, MDP0000174822, MDP0000174925, MDP0000174930, MDP0000175052, MDP0000175279, MDP0000175312, MDP0000175796, MDP0000175981, MDP0000176042, MDP0000176219, MDP0000176312, MDP0000176369, MDP0000176574, MDP0000176741,
MDP0000176974, MDP0000177051, MDP0000177248, MDP0000177377, MDP0000177627, MDP0000177744, MDP0000178171, MDP0000178206, MDP0000178548, MDP0000178719, MDP0000178821, MDP0000179082, MDP0000179163, MDP0000179181, MDP0000179224, MDP0000179253, MDP0000179620, MDP0000179789, MDP0000179984, MDP0000179995, MDP0000180080, MDP0000180300, MDP0000180310, MDP0000180410, MDP0000180421,
MDP0000180570, MDP0000180684, MDP0000180993, MDP0000181203, MDP0000181259, MDP0000181379, MDP0000181544, MDP0000181635, MDP0000181870, MDP0000181884, MDP0000181936, MDP0000182019, MDP0000182058, MDP0000182077, MDP0000182105, MDP0000182402, MDP0000182890, MDP0000183342, MDP0000183390, MDP0000183405, MDP0000183494, MDP0000183558, MDP0000184052, MDP0000184290, MDP0000184581,
MDP0000184736, MDP0000184825, MDP0000185225, MDP0000185315, MDP0000185775, MDP0000185940, MDP0000186092, MDP0000186353, MDP0000186557, MDP0000186640, MDP0000186641, MDP0000186874, MDP0000186964, MDP0000186978, MDP0000187053, MDP0000187147, MDP0000187224, MDP0000187308, MDP0000187739, MDP0000188004, MDP0000188344, MDP0000188585, MDP0000188637, MDP0000188788, MDP0000188857,
MDP0000188906, MDP0000189008, MDP0000189178, MDP0000189482, MDP0000189514, MDP0000189522, MDP0000189736, MDP0000189783, MDP0000189869, MDP0000189905, MDP0000190005, MDP0000190050, MDP0000190147, MDP0000190149, MDP0000190415, MDP0000190587, MDP0000190889, MDP0000190966, MDP0000191334, MDP0000191469, MDP0000191486, MDP0000191749, MDP0000191865, MDP0000191938, MDP0000192786,
MDP0000193172, MDP0000193244, MDP0000193481, MDP0000193584, MDP0000193637, MDP0000193702, MDP0000194040, MDP0000194141, MDP0000194261, MDP0000194690, MDP0000194739, MDP0000195046, MDP0000195508, MDP0000195855, MDP0000195879, MDP0000196070, MDP0000196125, MDP0000196373, MDP0000196435, MDP0000196513, MDP0000197117, MDP0000197200, MDP0000197375, MDP0000197702, MDP0000197894,
MDP0000197971, MDP0000198537, MDP0000198736, MDP0000198786, MDP0000198797, MDP0000199034, MDP0000199234, MDP0000199349, MDP0000199370, MDP0000199493, MDP0000199499, MDP0000199819, MDP0000200105, MDP0000200139, MDP0000200376, MDP0000200447, MDP0000200455, MDP0000200614, MDP0000200636, MDP0000200809, MDP0000201011, MDP0000201048, MDP0000201523, MDP0000201726, MDP0000202627,
MDP0000202657, MDP0000202726, MDP0000202780, MDP0000202829, MDP0000202841, MDP0000202888, MDP0000202929, MDP0000203215, MDP0000203278, MDP0000203354, MDP0000203695, MDP0000203888, MDP0000204137, MDP0000204375, MDP0000204536, MDP0000204643, MDP0000204764, MDP0000205035, MDP0000205226, MDP0000205319, MDP0000205574, MDP0000205874, MDP0000205980, MDP0000206009, MDP0000206093,
MDP0000206232, MDP0000206284, MDP0000206503, MDP0000206529, MDP0000206561, MDP0000206618, MDP0000206784, MDP0000207111, MDP0000207158, MDP0000207309, MDP0000207348, MDP0000207423, MDP0000207712, MDP0000208042, MDP0000208497, MDP0000208874, MDP0000209148, MDP0000209283, MDP0000210039, MDP0000210324, MDP0000210391, MDP0000210510, MDP0000211225, MDP0000211241, MDP0000211406,
MDP0000211560, MDP0000211773, MDP0000211848, MDP0000211968, MDP0000212359, MDP0000212366, MDP0000212530, MDP0000213014, MDP0000213123, MDP0000213129, MDP0000213172, MDP0000213555, MDP0000213743, MDP0000213902, MDP0000213926, MDP0000213946, MDP0000214002, MDP0000214111, MDP0000214122, MDP0000214159, MDP0000214258, MDP0000214384, MDP0000214450, MDP0000214472, MDP0000214560,
MDP0000214919, MDP0000215328, MDP0000215904, MDP0000215920, MDP0000215991, MDP0000216052, MDP0000216168, MDP0000216337, MDP0000216439, MDP0000216511, MDP0000216667, MDP0000216679, MDP0000217098, MDP0000217331, MDP0000217355, MDP0000217510, MDP0000218136, MDP0000218380, MDP0000218959, MDP0000219010, MDP0000219229, MDP0000219269, MDP0000219593, MDP0000219975, MDP0000220095,
MDP0000220168, MDP0000220175, MDP0000220181, MDP0000220430, MDP0000220447, MDP0000220480, MDP0000220501, MDP0000220506, MDP0000220893, MDP0000221126, MDP0000221147, MDP0000221379, MDP0000221479, MDP0000221502, MDP0000221773, MDP0000221871, MDP0000221922, MDP0000221966, MDP0000222217, MDP0000222279, MDP0000222367, MDP0000222590, MDP0000222672, MDP0000223092, MDP0000223240,
MDP0000223480, MDP0000223518, MDP0000223639, MDP0000223823, MDP0000224339, MDP0000224376, MDP0000224382, MDP0000224489, MDP0000224566, MDP0000224837, MDP0000225219, MDP0000225299, MDP0000225397, MDP0000225620, MDP0000225698, MDP0000225975, MDP0000225980, MDP0000226291, MDP0000226315, MDP0000226651, MDP0000226678, MDP0000227084, MDP0000227152, MDP0000227501, MDP0000227657,
MDP0000228032, MDP0000228073, MDP0000228084, MDP0000228138, MDP0000228148, MDP0000228282, MDP0000228321, MDP0000228328, MDP0000228831, MDP0000228919, MDP0000228983, MDP0000229078, MDP0000229112, MDP0000229128, MDP0000229178, MDP0000230305, MDP0000230611, MDP0000230768, MDP0000230842, MDP0000230913, MDP0000231050, MDP0000231077, MDP0000231121, MDP0000231135, MDP0000231156,
MDP0000231298, MDP0000231408, MDP0000231427, MDP0000231616, MDP0000231700, MDP0000231729, MDP0000231812, MDP0000231868, MDP0000232008, MDP0000232028, MDP0000232141, MDP0000232521, MDP0000232699, MDP0000232790, MDP0000233214, MDP0000233389, MDP0000233502, MDP0000233602, MDP0000233681, MDP0000233843, MDP0000233857, MDP0000233923, MDP0000233948, MDP0000234067, MDP0000234295,
MDP0000234561, MDP0000234595, MDP0000234620, MDP0000234766, MDP0000235006, MDP0000235628, MDP0000235685, MDP0000235722, MDP0000236157, MDP0000236212, MDP0000236327, MDP0000236542, MDP0000236635, MDP0000236720, MDP0000236750, MDP0000236805, MDP0000236847, MDP0000236916, MDP0000237435, MDP0000237846, MDP0000238134, MDP0000238266, MDP0000238726, MDP0000238819, MDP0000238941,
MDP0000239006, MDP0000239083, MDP0000239214, MDP0000239330, MDP0000239443, MDP0000239602, MDP0000239614, MDP0000239624, MDP0000239746, MDP0000239796, MDP0000239810, MDP0000239999, MDP0000240240, MDP0000240256, MDP0000240631, MDP0000240641, MDP0000240643, MDP0000241196, MDP0000241324, MDP0000241486, MDP0000241487, MDP0000241518, MDP0000241587, MDP0000241611, MDP0000241681,
MDP0000241690, MDP0000241749, MDP0000242399, MDP0000242401, MDP0000242529, MDP0000242582, MDP0000242611, MDP0000242612, MDP0000242635, MDP0000242744, MDP0000242755, MDP0000242810, MDP0000243965, MDP0000244239, MDP0000244806, MDP0000244886, MDP0000245000, MDP0000245413, MDP0000245446, MDP0000245483, MDP0000245548, MDP0000245553, MDP0000245640, MDP0000245808, MDP0000246182,
MDP0000246192, MDP0000246345, MDP0000246568, MDP0000246856, MDP0000246857, MDP0000246967, MDP0000247130, MDP0000247195, MDP0000247316, MDP0000247594, MDP0000247620, MDP0000248043, MDP0000248098, MDP0000248112, MDP0000248422, MDP0000248778, MDP0000248804, MDP0000249052, MDP0000249060, MDP0000249450, MDP0000249462, MDP0000249472, MDP0000249678, MDP0000249888, MDP0000249929,
MDP0000250047, MDP0000250061, MDP0000250518, MDP0000250548, MDP0000250667, MDP0000250833, MDP0000251173, MDP0000251174, MDP0000251180, MDP0000251187, MDP0000251569, MDP0000251689, MDP0000251803, MDP0000251925, MDP0000251966, MDP0000252050, MDP0000252227, MDP0000252378, MDP0000252459, MDP0000252854, MDP0000252906, MDP0000252999, MDP0000253149, MDP0000253160, MDP0000253348,
MDP0000254119, MDP0000254143, MDP0000254198, MDP0000254398, MDP0000254415, MDP0000254467, MDP0000254476, MDP0000254595, MDP0000254933, MDP0000254958, MDP0000255102, MDP0000255154, MDP0000255558, MDP0000255559, MDP0000255648, MDP0000255952, MDP0000256052, MDP0000256199, MDP0000256276, MDP0000256282, MDP0000256306, MDP0000256494, MDP0000256496, MDP0000256587, MDP0000256631,
MDP0000256722, MDP0000256744, MDP0000256818, MDP0000256819, MDP0000256847, MDP0000256892, MDP0000256921, MDP0000256960, MDP0000257107, MDP0000257180, MDP0000257194, MDP0000257227, MDP0000257673, MDP0000257892, MDP0000258035, MDP0000258110, MDP0000258440, MDP0000258558, MDP0000258604, MDP0000258933, MDP0000259047, MDP0000259153, MDP0000259231, MDP0000259265, MDP0000259272,
MDP0000259296, MDP0000259319, MDP0000259527, MDP0000259626, MDP0000260309, MDP0000260361, MDP0000260506, MDP0000260553, MDP0000260557, MDP0000260705, MDP0000260850, MDP0000261070, MDP0000261239, MDP0000261391, MDP0000261439, MDP0000261447, MDP0000261590, MDP0000261597, MDP0000262019, MDP0000262337, MDP0000262768, MDP0000262852, MDP0000263035, MDP0000263099, MDP0000263111,
MDP0000263325, MDP0000263495, MDP0000263935, MDP0000264035, MDP0000264063, MDP0000264098, MDP0000264271, MDP0000264824, MDP0000264903, MDP0000264929, MDP0000265081, MDP0000265418, MDP0000265429, MDP0000265581, MDP0000265616, MDP0000265752, MDP0000265800, MDP0000265810, MDP0000265859, MDP0000266042, MDP0000267175, MDP0000267249, MDP0000267571, MDP0000267688, MDP0000268322,
MDP0000268468, MDP0000268475, MDP0000268649, MDP0000268730, MDP0000269033, MDP0000269105, MDP0000269361, MDP0000269374, MDP0000269393, MDP0000269890, MDP0000269915, MDP0000269921, MDP0000269923, MDP0000270051, MDP0000270091, MDP0000270094, MDP0000270108, MDP0000271180, MDP0000271245, MDP0000271388, MDP0000271756, MDP0000271785, MDP0000271818, MDP0000271981, MDP0000272096,
MDP0000272268, MDP0000272624, MDP0000272838, MDP0000272983, MDP0000273634, MDP0000273960, MDP0000274003, MDP0000274322, MDP0000274634, MDP0000274635, MDP0000274983, MDP0000275110, MDP0000275331, MDP0000275507, MDP0000275564, MDP0000275635, MDP0000275926, MDP0000276021, MDP0000276272, MDP0000276358, MDP0000276517, MDP0000276576, MDP0000276803, MDP0000276898, MDP0000276939,
MDP0000276976, MDP0000277077, MDP0000277112, MDP0000277215, MDP0000277235, MDP0000277292, MDP0000277296, MDP0000277305, MDP0000277499, MDP0000277815, MDP0000277827, MDP0000277883, MDP0000278101, MDP0000278275, MDP0000278403, MDP0000278669, MDP0000278793, MDP0000278907, MDP0000278941, MDP0000279048, MDP0000279690, MDP0000279713, MDP0000279831, MDP0000279979, MDP0000279991,
MDP0000280149, MDP0000280176, MDP0000280385, MDP0000280469, MDP0000280929, MDP0000280952, MDP0000281156, MDP0000281408, MDP0000281414, MDP0000281471, MDP0000281588, MDP0000281593, MDP0000281626, MDP0000282029, MDP0000282414, MDP0000282506, MDP0000282574, MDP0000282761, MDP0000282863, MDP0000282918, MDP0000283206, MDP0000283755, MDP0000283764, MDP0000284023, MDP0000284119,
MDP0000284271, MDP0000284574, MDP0000284934, MDP0000284965, MDP0000285046, MDP0000285539, MDP0000285570, MDP0000285599, MDP0000285653, MDP0000285738, MDP0000286000, MDP0000286023, MDP0000286038, MDP0000286125, MDP0000286498, MDP0000286555, MDP0000286672, MDP0000286698, MDP0000286751, MDP0000286857, MDP0000286908, MDP0000286955, MDP0000287108, MDP0000287492, MDP0000287923,
MDP0000288025, MDP0000288160, MDP0000288393, MDP0000288445, MDP0000288446, MDP0000288452, MDP0000288584, MDP0000288587, MDP0000288613, MDP0000288921, MDP0000288948, MDP0000289383, MDP0000289413, MDP0000289488, MDP0000289620, MDP0000289651, MDP0000289750, MDP0000289905, MDP0000290189, MDP0000290211, MDP0000290336, MDP0000290381, MDP0000290409, MDP0000290496, MDP0000290630,
MDP0000290810, MDP0000290995, MDP0000291377, MDP0000291419, MDP0000291529, MDP0000291654, MDP0000291733, MDP0000292164, MDP0000292682, MDP0000292776, MDP0000292892, MDP0000293001, MDP0000293078, MDP0000293134, MDP0000293205, MDP0000293232, MDP0000293295, MDP0000293312, MDP0000293465, MDP0000293609, MDP0000293623, MDP0000293661, MDP0000293733, MDP0000293745, MDP0000293952,
MDP0000294105, MDP0000294430, MDP0000294648, MDP0000294856, MDP0000294971, MDP0000295432, MDP0000295438, MDP0000295597, MDP0000295612, MDP0000295839, MDP0000295938, MDP0000296334, MDP0000296399, MDP0000296554, MDP0000296569, MDP0000296620, MDP0000296708, MDP0000296741, MDP0000296744, MDP0000296927, MDP0000297029, MDP0000297031, MDP0000297664, MDP0000297681, MDP0000297705,
MDP0000297764, MDP0000298259, MDP0000298505, MDP0000298510, MDP0000298514, MDP0000298767, MDP0000299040, MDP0000299256, MDP0000299310, MDP0000299484, MDP0000299506, MDP0000299886, MDP0000299975, MDP0000300083, MDP0000300218, MDP0000300259, MDP0000300596, MDP0000300940, MDP0000300987, MDP0000301374, MDP0000301727, MDP0000301787, MDP0000302256, MDP0000302276, MDP0000302681,
MDP0000302770, MDP0000302892, MDP0000303142, MDP0000303446, MDP0000303483, MDP0000303536, MDP0000303986, MDP0000304250, MDP0000304289, MDP0000304326, MDP0000304355, MDP0000304728, MDP0000304868, MDP0000305372, MDP0000305558, MDP0000305834, MDP0000306385, MDP0000306738, MDP0000306758, MDP0000306850, MDP0000306867, MDP0000307091, MDP0000307358, MDP0000307410, MDP0000307429,
MDP0000307438, MDP0000307531, MDP0000307685, MDP0000307704, MDP0000307738, MDP0000307883, MDP0000308023, MDP0000308165, MDP0000308206, MDP0000308515, MDP0000308670, MDP0000308798, MDP0000308820, MDP0000309160, MDP0000309461, MDP0000309999, MDP0000310019, MDP0000310220, MDP0000310376, MDP0000310481, MDP0000310641, MDP0000310686, MDP0000310767, MDP0000310835, MDP0000310856,
MDP0000311469, MDP0000311486, MDP0000311614, MDP0000311693, MDP0000311788, MDP0000312017, MDP0000312091, MDP0000312093, MDP0000312270, MDP0000312590, MDP0000312751, MDP0000313179, MDP0000313305, MDP0000313521, MDP0000313533, MDP0000314474, MDP0000314656, MDP0000314765, MDP0000314814, MDP0000314910, MDP0000314934, MDP0000315014, MDP0000315025, MDP0000315075, MDP0000315192,
MDP0000315264, MDP0000315270, MDP0000315323, MDP0000315602, MDP0000316107, MDP0000316135, MDP0000316149, MDP0000316172, MDP0000316281, MDP0000316456, MDP0000316482, MDP0000316714, MDP0000316791, MDP0000317051, MDP0000317209, MDP0000317282, MDP0000317820, MDP0000317971, MDP0000318127, MDP0000318219, MDP0000318229, MDP0000318256, MDP0000318325, MDP0000318455, MDP0000318552,
MDP0000318588, MDP0000318603, MDP0000318763, MDP0000319079, MDP0000319111, MDP0000319226, MDP0000319235, MDP0000319258, MDP0000319315, MDP0000319342, MDP0000319456, MDP0000319611, MDP0000319928, MDP0000319994, MDP0000320295, MDP0000320315, MDP0000320382, MDP0000320647, MDP0000320668, MDP0000320778, MDP0000320783, MDP0000320789, MDP0000320822, MDP0000320855, MDP0000321042,
MDP0000321233, MDP0000321336, MDP0000321472, MDP0000321493, MDP0000321512, MDP0000321798, MDP0000321888, MDP0000322229, MDP0000322318, MDP0000322606, MDP0000322619, MDP0000322627, MDP0000322698, MDP0000322880, MDP0000323033, MDP0000323076, MDP0000324726, MDP0000324878, MDP0000325919, MDP0000326390, MDP0000327628, MDP0000327886, MDP0000328145, MDP0000329597, MDP0000329966,
MDP0000330474, MDP0000330526, MDP0000330738, MDP0000331388, MDP0000331828, MDP0000332308, MDP0000333212, MDP0000333373, MDP0000334368, MDP0000334395, MDP0000334396, MDP0000334454, MDP0000334558, MDP0000334947, MDP0000336545, MDP0000336915, MDP0000337624, MDP0000338242, MDP0000339208, MDP0000340112, MDP0000341345, MDP0000341576, MDP0000341587, MDP0000342421, MDP0000343281,
MDP0000343460, MDP0000343876, MDP0000346170, MDP0000346969, MDP0000347290, MDP0000347796, MDP0000347876, MDP0000348107, MDP0000348934, MDP0000349326, MDP0000349671, MDP0000350133, MDP0000350292, MDP0000350498, MDP0000350845, MDP0000351033, MDP0000351098, MDP0000351987, MDP0000352267, MDP0000352745, MDP0000352923, MDP0000353341, MDP0000353827, MDP0000354168, MDP0000354801,
MDP0000354892, MDP0000355233, MDP0000355291, MDP0000355341, MDP0000355583, MDP0000355609, MDP0000356376, MDP0000357084, MDP0000357281, MDP0000357662, MDP0000357734, MDP0000358346, MDP0000358414, MDP0000358453, MDP0000358480, MDP0000359014, MDP0000359365, MDP0000359623, MDP0000359838, MDP0000360924, MDP0000361047, MDP0000361049, MDP0000361051, MDP0000361064, MDP0000361550,
MDP0000361838, MDP0000362929, MDP0000363926, MDP0000365996, MDP0000366188, MDP0000368129, MDP0000368356, MDP0000368628, MDP0000369762, MDP0000370184, MDP0000370413, MDP0000370643, MDP0000370956, MDP0000372632, MDP0000372674, MDP0000372900, MDP0000375136, MDP0000375330, MDP0000377058, MDP0000383436, MDP0000386314, MDP0000390631, MDP0000391495, MDP0000393954, MDP0000394861,
MDP0000396787, MDP0000396858, MDP0000397700, MDP0000398674, MDP0000400020, MDP0000401886, MDP0000403223, MDP0000404246, MDP0000404948, MDP0000406339, MDP0000407265, MDP0000407711, MDP0000408507, MDP0000408586, MDP0000408851, MDP0000409061, MDP0000409112, MDP0000411243, MDP0000411919, MDP0000413020, MDP0000420368, MDP0000421533, MDP0000421953, MDP0000422189, MDP0000422717,
MDP0000423776, MDP0000425402, MDP0000428264, MDP0000428265, MDP0000428601, MDP0000429473, MDP0000429508, MDP0000429919, MDP0000430706, MDP0000431977, MDP0000433022, MDP0000434560, MDP0000435665, MDP0000441945, MDP0000442168, MDP0000443138, MDP0000443362, MDP0000443439, MDP0000446865, MDP0000447286, MDP0000448786, MDP0000449130, MDP0000450042, MDP0000455658, MDP0000456841,
MDP0000457027, MDP0000457057, MDP0000457380, MDP0000459266, MDP0000459828, MDP0000460430, MDP0000462161, MDP0000466148, MDP0000467241, MDP0000470041, MDP0000473718, MDP0000475488, MDP0000475886, MDP0000476415, MDP0000477768, MDP0000477811, MDP0000479478, MDP0000480229, MDP0000480378, MDP0000481448, MDP0000481655, MDP0000482291, MDP0000482907, MDP0000485043, MDP0000485762,
MDP0000486790, MDP0000487552, MDP0000488877, MDP0000490463, MDP0000491954, MDP0000492916, MDP0000493284, MDP0000493758, MDP0000493838, MDP0000493881, MDP0000496405, MDP0000496434, MDP0000497559, MDP0000497569, MDP0000497756, MDP0000498356, MDP0000499189, MDP0000499284, MDP0000502306, MDP0000503107, MDP0000503489, MDP0000503832, MDP0000506233, MDP0000506297, MDP0000507001,
MDP0000507227, MDP0000507273, MDP0000507664, MDP0000508822, MDP0000509016, MDP0000509076, MDP0000509993, MDP0000510979, MDP0000511379, MDP0000512727, MDP0000514019, MDP0000514731, MDP0000515505, MDP0000515581, MDP0000517262, MDP0000517951, MDP0000518228, MDP0000519713, MDP0000521048, MDP0000521389, MDP0000523159, MDP0000525067, MDP0000526854, MDP0000527023, MDP0000529203,
MDP0000529390, MDP0000531275, MDP0000531870, MDP0000532260, MDP0000532327, MDP0000532838, MDP0000534076, MDP0000536422, MDP0000537191, MDP0000537289, MDP0000538042, MDP0000540858, MDP0000543161, MDP0000543964, MDP0000544795, MDP0000544967, MDP0000545106, MDP0000547143, MDP0000547171, MDP0000547615, MDP0000548664, MDP0000549333, MDP0000550069, MDP0000551192, MDP0000553264,
MDP0000555942, MDP0000556827, MDP0000557134, MDP0000557234, MDP0000557349, MDP0000558105, MDP0000558202, MDP0000558889, MDP0000560255, MDP0000563283, MDP0000566450, MDP0000566690, MDP0000566902, MDP0000568204, MDP0000569255, MDP0000570128, MDP0000570344, MDP0000570974, MDP0000571836, MDP0000573542, MDP0000574978, MDP0000575269, MDP0000575643, MDP0000576126, MDP0000576908,
MDP0000578396, MDP0000578891, MDP0000579201, MDP0000581293, MDP0000581426, MDP0000581434, MDP0000582939, MDP0000583857, MDP0000584505, MDP0000586151, MDP0000586630, MDP0000588331, MDP0000588755, MDP0000589435, MDP0000590046, MDP0000593517, MDP0000593790, MDP0000593801, MDP0000594724, MDP0000596900, MDP0000599603, MDP0000600528, MDP0000601809, MDP0000602146, MDP0000603266,
MDP0000603942, MDP0000604117, MDP0000604493, MDP0000605475, MDP0000607144, MDP0000609551, MDP0000613115, MDP0000614115, MDP0000614535, MDP0000614959, MDP0000615829, MDP0000617020, MDP0000618002, MDP0000620617, MDP0000621193, MDP0000623330, MDP0000626146, MDP0000630155, MDP0000630691, MDP0000637019, MDP0000637083, MDP0000638113, MDP0000639465, MDP0000641167, MDP0000642409,
MDP0000642761, MDP0000643331, MDP0000644621, MDP0000647467, MDP0000647569, MDP0000648253, MDP0000650576, MDP0000652898, MDP0000653471, MDP0000656903, MDP0000656929, MDP0000658623, MDP0000660304, MDP0000660874, MDP0000661925, MDP0000662299, MDP0000663428, MDP0000666670, MDP0000667377, MDP0000668124, MDP0000668817, MDP0000668834, MDP0000669078, MDP0000670224, MDP0000672726,
MDP0000673414, MDP0000673491, MDP0000676131, MDP0000676670, MDP0000676985, MDP0000679280, MDP0000679401, MDP0000680059, MDP0000681936, MDP0000682817, MDP0000683151, MDP0000684216, MDP0000685537, MDP0000686562, MDP0000687034, MDP0000688212, MDP0000688583, MDP0000689812, MDP0000690140, MDP0000690168, MDP0000692516, MDP0000692823, MDP0000692967, MDP0000693306, MDP0000693756,
MDP0000695512, MDP0000697530, MDP0000698082, MDP0000698336, MDP0000698560, MDP0000703330, MDP0000704356, MDP0000705510, MDP0000708887, MDP0000711896, MDP0000712656, MDP0000714778, MDP0000715443, MDP0000716544, MDP0000716794, MDP0000717264, MDP0000718066, MDP0000718177, MDP0000719154, MDP0000719875, MDP0000720938, MDP0000721702, MDP0000721987, MDP0000723297, MDP0000723914,
MDP0000724699, MDP0000726778, MDP0000728030, MDP0000731047, MDP0000732188, MDP0000732807, MDP0000733595, MDP0000734554, MDP0000735768, MDP0000736365, MDP0000738603, MDP0000739286, MDP0000739359, MDP0000740927, MDP0000745503, MDP0000745504, MDP0000748146, MDP0000748548, MDP0000748981, MDP0000749713, MDP0000753833, MDP0000757379, MDP0000757833, MDP0000758050, MDP0000759204,
MDP0000761145, MDP0000761958, MDP0000762019, MDP0000762034, MDP0000762703, MDP0000764137, MDP0000764803, MDP0000765138, MDP0000765613, MDP0000765892, MDP0000767722, MDP0000768504, MDP0000769492, MDP0000770211, MDP0000770985, MDP0000771056, MDP0000772251, MDP0000772373, MDP0000772535, MDP0000773976, MDP0000774225, MDP0000775116, MDP0000775603, MDP0000775914, MDP0000776572,
MDP0000777125, MDP0000780711, MDP0000781460, MDP0000781533, MDP0000782689, MDP0000784173, MDP0000786039, MDP0000786110, MDP0000786569, MDP0000786620, MDP0000786621, MDP0000788934, MDP0000789121, MDP0000789285, MDP0000789766, MDP0000790026, MDP0000790343, MDP0000790649, MDP0000791617, MDP0000791870, MDP0000796282, MDP0000796594, MDP0000796794, MDP0000798878, MDP0000799886,
MDP0000800703, MDP0000803259, MDP0000803520, MDP0000804707, MDP0000805367, MDP0000805832, MDP0000807889, MDP0000808281, MDP0000808664, MDP0000809004, MDP0000809218, MDP0000810697, MDP0000810883, MDP0000812416, MDP0000813172, MDP0000814056, MDP0000814711, MDP0000816562, MDP0000817244, MDP0000817895, MDP0000819543, MDP0000820227, MDP0000824403, MDP0000826636, MDP0000826966,
MDP0000827125, MDP0000827400, MDP0000828993, MDP0000831840, MDP0000832385, MDP0000832457, MDP0000833131, MDP0000834327, MDP0000834375, MDP0000834535, MDP0000835914, MDP0000836444, MDP0000837794, MDP0000839887, MDP0000843750, MDP0000846004, MDP0000846034, MDP0000846055, MDP0000847023, MDP0000848104, MDP0000848905, MDP0000849292, MDP0000849870, MDP0000851495, MDP0000852369,
MDP0000854541, MDP0000855206, MDP0000855442, MDP0000855506, MDP0000857268, MDP0000857802, MDP0000860403, MDP0000862464, MDP0000863900, MDP0000865703, MDP0000866256, MDP0000866840, MDP0000867150, MDP0000868578, MDP0000869939, MDP0000870539, MDP0000870909, MDP0000871371, MDP0000871812, MDP0000874020, MDP0000876794, MDP0000879254, MDP0000881647, MDP0000881974, MDP0000882701,
MDP0000883220, MDP0000883373, MDP0000885462, MDP0000887474, MDP0000891698, MDP0000891965, MDP0000893755, MDP0000894041, MDP0000894622, MDP0000895663, MDP0000897255, MDP0000897809, MDP0000897939, MDP0000898325, MDP0000899071, MDP0000899408, MDP0000900024, MDP0000901201, MDP0000902119, MDP0000902717, MDP0000903267, MDP0000903965, MDP0000904452, MDP0000905253, MDP0000905414,
MDP0000905924, MDP0000906779, MDP0000907218, MDP0000907486, MDP0000907785, MDP0000909034, MDP0000909160, MDP0000909197, MDP0000909535, MDP0000910561, MDP0000912056, MDP0000913709, MDP0000914856, MDP0000916403, MDP0000920052, MDP0000921033, MDP0000921834, MDP0000923039, MDP0000923102, MDP0000923305, MDP0000927351, MDP0000927688, MDP0000929055, MDP0000929243, MDP0000929655,
MDP0000930114, MDP0000930498, MDP0000930575, MDP0000930760, MDP0000931302, MDP0000931438, MDP0000932456, MDP0000932963, MDP0000933138, MDP0000933329, MDP0000933944, MDP0000936761, MDP0000936873, MDP0000937693, MDP0000937920, MDP0000938427, MDP0000939266, MDP0000939414, MDP0000939677, MDP0000940618, MDP0000941301, MDP0000941928, MDP0000949017, MDP0000951389, MDP0000951615,
MDP0000951975
